Pathway: Selenocompound metabolism - Qingshengfaniella alkalisoli
KEGG pathway lit00450
Organism: Qingshengfaniella alkalisoli (Prokaryotes > Bacteria > Alphaproteobacteria > Qingshengfaniella)
Derived from the reference map by orthology, which does not show that the pathway is active here.
Only part of this genome's gene assignments is listed here.
Class: Metabolism > Metabolism of other amino acids

## Reactions
L-Selenocysteine => L-Alanine + Hydrogen selenide. L-Selenocysteine + Reduced acceptor <=> Hydrogen selenide + L-Alanine + Acceptor (R03599, EC 4.4.1.16). Catalysed by cysteine desulfurase / selenocysteine lyase: FPZ52_05940.
Hydrogen selenide => Selenophosphoric acid. ATP + Hydrogen selenide + H2O <=> AMP + Selenophosphoric acid + Orthophosphate (R03595, EC 2.7.9.3). Catalysed by selenide, water dikinase: selD (FPZ52_14215).
Selenate => Adenylyl selenate. ATP + Selenate <=> Diphosphate + Adenylyl selenate (R04929, EC 2.7.7.4). Catalysed by sulfate adenylyltransferase: FPZ52_14275.
L-Selenocystathionine => Selenohomocysteine. L-Selenocystathionine + H2O <=> Selenohomocysteine + Ammonia + Pyruvate (R04941, EC 4.4.1.13). Catalysed by cysteine-S-conjugate beta-lyase: FPZ52_00035.
Selenohomocysteine => L-Selenomethionine. Selenohomocysteine + 5-Methyltetrahydropteroyltri-L-glutamate <=> L-Selenomethionine + Tetrahydropteroyltri-L-glutamate (R09365, EC 2.1.1.13, 2.1.1.14). Catalysed by 5-methyltetrahydrofolate--homocysteine methyltransferase: metH (FPZ52_08540); 5-methyltetrahydropteroyltriglutamate--homocysteine methyltransferase: metE (FPZ52_13530).
Selenite => Hydrogen selenide. Hydrogen selenide + 3 NADP+ + 3 H2O <=> Selenite + 3 NADPH + 5 H+ (R03596, EC 1.8.1.9). Catalysed by thioredoxin reductase (NADPH): trxB (FPZ52_01675).
Methylselenic acid => Methaneselenol. 2 NADPH + 2 H+ + Methylselenic acid <=> 2 NADP+ + 2 H2O + Methaneselenol (R09372, EC 1.8.1.9). Catalysed by thioredoxin reductase (NADPH): trxB.
